Coenzyme metabolism > molybdenum cofactor biosynthesis
Elaeis guineensis, MapMan bin assignment (PLAZA 5.0)

Identifier: 7.1
Parent bin: Coenzyme metabolism
Child terms with annotated genes: Coenzyme metabolism > molybdenum cofactor biosynthesis > precursor Z biosynthesis (3); Coenzyme metabolism > molybdenum cofactor biosynthesis > molybdopterin biosynthesis (4); Coenzyme metabolism > molybdenum cofactor biosynthesis > molybdenum ion insertion (1); Coenzyme metabolism > molybdenum cofactor biosynthesis > modification (2)

Coenzyme metabolism > molybdenum cofactor biosynthesis > precursor Z biosynthesis (3):
p5.00_sc00050_p0176 p5.00_sc00050_p0177 p5.00_sc00096_p0024

Coenzyme metabolism > molybdenum cofactor biosynthesis > molybdopterin biosynthesis (4):
p5.00_sc00017_p0292, p5.00_sc00008_p0327, p5.00_sc00207_p0005, p5.00_sc00025_p0171

Coenzyme metabolism > molybdenum cofactor biosynthesis > molybdenum ion insertion (1):
p5.00_sc00149_p0047

Coenzyme metabolism > molybdenum cofactor biosynthesis > modification (2):
- p5.00_sc00181_p0034
- p5.00_sc00181_p0036
